leucopelargonidin and leucocyanidin biosynthesis

Organism: Miscanthus sinensis
Source: MsinensisCyc enzyme list, placed on PMN pathways by enzyme name (computationally predicted pathway/genome database)

Reactions in order:
1. (+)-dihydrokaempferol + NADPH + dioxygen => (+)-taxifolin + NADP+ + H2O (EC 1.14.13.21; RXN-525)
   enzyme: flavonoid 3'-monooxygenase, encoded by Misin07G291300, Misin07G250800, Misin07G390900, Misin16G162800, Misin16G163300, Misin02G229000, Misin08G183000, MisinT262900, Misin07G167200, Misin04G200700, Misin04G200500, Misin04G271000, Misin01G344800, Misin01G356600, MisinT388400, Misin03G238800, Misin04G001800, Misin01G318800, Misin10G116200, Misin02G307900, Misin03G009000, Misin04G200800, Misin10G091300, Misin14G110200, Misin01G345300, Misin13G159000, Misin14G138300, Misin14G110300, Misin03G181200, Misin03G348900, Misin03G009600, Misin17G165200
2. (2S)-eriodictyol + dioxygen + 2-oxoglutarate => (+)-taxifolin + CO2 + succinate (EC 1.14.11.9; RXN-7775)
   no enzyme is linked to this step in the database
3. (+)-taxifolin + NADPH + 2 H+ => (2R,3S,4S)-leucocyanidin + NADP+ (EC 1.1.1.219; RXN-600)
   enzyme: dihydroflavonol 4-reductase, encoded by Misin18G209700, MisinT445200, Misin12G236000, Misin12G229500, Misin12G229600, Misin12G236100, Misin05G202200, Misin19G198300, Misin19G268600, Misin19G198400, Misin19G198800, Misin05G202100, Misin04G231500, Misin10G120900, Misin13G136600, Misin09G000200, Misin18G233700, MisinT444800
   follows step 1
4. (+)-dihydrokaempferol + NADPH + H+ => (2R,3S,4S)-leucopelargonidin + NADP+ (EC 1.1.1.219; DIHYDROKAEMPFEROL-4-REDUCTASE-RXN)
   no enzyme is linked to this step in the database

Genes (50): Misin07G291300, Misin07G250800, Misin07G390900, Misin16G162800, Misin16G163300, Misin02G229000, Misin08G183000, MisinT262900, Misin07G167200, Misin04G200700, Misin04G200500, Misin04G271000, Misin01G344800, Misin01G356600, MisinT388400, Misin03G238800, Misin04G001800, Misin01G318800, Misin10G116200, Misin02G307900, Misin03G009000, Misin04G200800, Misin10G091300, Misin14G110200, Misin01G345300, Misin13G159000, Misin14G138300, Misin14G110300, Misin03G181200, Misin03G348900, Misin03G009600, Misin17G165200, Misin18G209700, MisinT445200, Misin12G236000, Misin12G229500, Misin12G229600, Misin12G236100, Misin05G202200, Misin19G198300, Misin19G268600, Misin19G198400, Misin19G198800, Misin05G202100, Misin04G231500, Misin10G120900, Misin13G136600, Misin09G000200, Misin18G233700, MisinT444800

Identifier: PWY1F-823
Pathway class: Leucoanthocyanidin (flavan-3,4-diols) Biosynthesis
Linked pathways: proanthocyanidins biosynthesis from flavanols -> anthocyanin biosynthesis; (2R,3S,4S)-leucocyanidin -> proanthocyanidins biosynthesis from flavanols -> anthocyanin biosynthesis; (2R,3S,4S)-leucopelargonidin -> proanthocyanidins biosynthesis from flavanols -> anthocyanin biosynthesis; (+)-dihydrokaempferol -> flavonoid biosynthesis; (2S)-naringenin -> flavonoid biosynthesis
Evidence in the reference record: experimental
References: PMID 12828368, 12435592, 15720617, 11402179, 11287230, 10504566, 10536025, 8223617, 8685272, 11030432

Summary (from the reference record of this pathway):
General background: Leucoanthocyanidins such as leucopelargonidin and leucocyanidin are colorless intermediates in the biosynthetic course to build up the corresponding colored anthocyanins (anthocyanin biosynthesis) [PMID 12828368]. Leucoanthocyanidins are compounds at a branch-point embedded in that metabolic sequence. They either can be oxidized to form anthocyanins or can be reduced to serve as precursors for catechins and proanthocyanins (proanthocyanidins biosynthesis from flavanols) [PMID 12435592] [PMID 15720617]. As such leucoanthocyanidins represent an important regulatory point to feed a range of flavonoid subclasses of diverse biological properties [PMID 11402179]. Flavonoids are extensively modified by a number of reactions such as hydroxylation, methylation, glycosylation and acylation. The hydroxylation of the flavonoid B-ring at the 3',4' or 5' position leads to a variety of flavonoids contributing to different colors of flowers and seeds [PMID 11287230]. The monohydroxylated leucopelargonidin and the dihydroxylated leucocyanidin give rise to anthocyanins adding red/pink colors to a broad variety of plants, including Arabidopsis thaliana [PMID 10504566] [PMID 10536025]. About the pathway: Leucopelargonidin and leucocyanidin derive from dihydrokaempferol and dihydroquercetin, respectively which, in turn are either formed by a Fe2+/oxoglutarate-dependent hydroxylation of naringenin to generate dihydrokaempferol and eriodictyol to make dihydroquercetin [PMID 8223617] [PMID 8685272] or a cytochrome P450-dependent monooxygenase (flavonoid 3'hydroxylase) which hydroxylates dihydrokaempferol to form dihydroquercetin [PMID 11030432]. The discernible step in the biosynthetic route towards leucoanthocyanidins is the stereospecific reduction of (2R,3R)-dihydroflavonols carried out by dihydroflavonol 4-reductase. The enzyme exhibits a pronounced substrate specificity which determines a visible pattern of anthocyanins, catechins and proanthocyanidins indicative for certain species [PMID 12435592]. The lack of the B-ring modifying enzyme flavonoid 3',5'-hydroxylase catalyzing the formation of 3',4',5'-pentahydroxylated compounds and derivatives thereof (e.g. dihydromyricetin) in Arabidopsis [PMID 10536025] prevents the biosynthesis of the glucosylated anthocyanidins delphinidin, petunidin and malvidin, contributing to the blue/violet colors in plants (compare leucodelphinidin biosynthesis).
